Biotin biosynthesis in Massariosphaeria phaeospora

Class: Cofactor biosynthesis. Proteins placed by automatic annotation (unreviewed entries).

Other members. Genes: BDV95DRAFT_520741 (A0A7C8M7W6), BDV95DRAFT_567544 (A0A7C8M8I6)
